1,4-dihydroxy-2-naphthoate biosynthesis in Teredinibacter turnerae T7901

Class: Quinol/quinone metabolism. Proteins placed by automatic annotation (unreviewed entries).

Sub-pathway: 1,4-dihydroxy-2-naphthoate from chorismate
Step 1 of 7: isochorismate synthase (EC 5.4.4.2). Genes: menF (TERTU_2729, C5BMH8)
  chorismate = isochorismate [RHEA:18985]
Step 2 of 7: 2-succinyl-5-enolpyruvyl-6-hydroxy-3-cyclohexene-1-carboxylic-acid synthase (EC 2.2.1.9). Genes: menD (TERTU_2728, C5BMH7)
  isochorismate + 2-oxoglutarate + H(+) = 5-enolpyruvoyl-6-hydroxy-2-succinyl-cyclohex-3-ene-1-carboxylate + CO2 [RHEA:25593]
Step 6 of 7: 1,4-dihydroxy-2-naphthoyl-CoA synthase (EC 4.1.3.36). Genes: menB (TERTU_2726, C5BMH5)
  2-succinylbenzoyl-CoA + H(+) = 1,4-dihydroxy-2-naphthoyl-CoA + H2O [RHEA:26562]
